# Degradation of flavonoids - Vibrio alfacsensis
KEGG pathway vaf00946
Organism: Vibrio alfacsensis (Prokaryotes > Bacteria > other Gammaproteobacteria > Vibrio)
Genes are placed on KEGG's reference pathway by orthology. The organism may not use every step.
Class: Metabolism > Biosynthesis of other secondary metabolites

Flavonoids are polyphenolic compounds with the C6-C3-C6 skeleton structure. Natural flavonoids, including their O-glycoside and C-glycoside forms, are synthesized as plant secondary metabolites and thus ubiquitously found in foods of plant origin. Because of the potential health benefits of dietary flavonoids, there has been much interest in characterizing the involvement of gut microbiome and identifying key metabolites and their interactions. For example, equol metabolized from soy products is known to have estrogenic activity.

Reactions
* Daidzin => Daidzein. Daidzin + H2O <=> Daidzein + beta-D-Glucose (R13051, EC 3.2.1.21). Catalysed by beta-glucosidase: D1115_15785, D1115_15860.
* Genistin => Genistein. Genistin + H2O <=> Genistein + beta-D-Glucose (R13052, EC 3.2.1.21). Catalysed by beta-glucosidase: D1115_15785, D1115_15860.
* Isoquercitrin => Quercetin. Isoquercitrin + H2O <=> Quercetin + beta-D-Glucose (R13065, EC 3.2.1.21). Catalysed by beta-glucosidase: D1115_15785, D1115_15860.
* Naringenin 7-O-beta-D-glucoside => Naringenin. Naringenin 7-O-beta-D-glucoside + H2O <=> Naringenin + beta-D-Glucose (R13081, EC 3.2.1.21). Catalysed by beta-glucosidase: D1115_15785, D1115_15860.
